Pyruvate metabolism in Kaistia granuli DSM 23481 Ko04
Subsystem of EMBL GEMs Kaistia granuli DSM 23481 Ko04, a genome-scale metabolic model of Kaistia granuli DSM 23481 Ko04. It holds 9 reactions and 11 genes.
The model file names no subsystems; reactions are grouped by the subsystem or pathway that their identifiers have in BiGG, VMH, KEGG or MetaCyc, so a group may be only a fragment of its pathway.

- Acetate + ATP ⇌ Acetyl phosphate + ADP in the cytosol. Acetate kinase (EC 2.7.2.15), encoded by WP_018181885.1.
- Acetate + ATP + CoA → Acetyl-CoA + AMP + Diphosphate in the cytosol. Acetyl-CoA synthetase (EC 6.2.1.1), encoded by WP_018183029.1 or WP_040877941.1.
- Acetate + Succinyl-CoA ⇌ Acetyl-CoA + Succinate in the cytosol. Succinyl-CoA:acetate CoA transferase (EC 2.8.3.18), encoded by WP_026304380.1.
- Acetol + H+ + NADPH → (S)-Propane-1,2-diol + NADP+ in the cytosol. Aldose reductase (acetol), no gene assigned.
- D-Lactate + NAD+ ⇌ H+ + NADH + Pyruvate in the cytosol. D-lactate dehydrogenase (EC 1.1.1.28), encoded by WP_018184937.1.
- CoA + H+ + Pyruvate + Flavodoxin (oxidized) - obsolete → Acetyl-CoA + CO2 + Flavodoxin (reduced) - obsolete in the cytosol. Pyruvate flavodoxin oxidoreductase (EC 1.2.7.-, 1.2.7.1), encoded by WP_018182527.1 and WP_018185084.1.
- H+ + Oxaloacetate → CO2 + Pyruvate in the cytosol. Oxaloacetate decarboxylase (EC 4.1.1.3), encoded by WP_018181471.1.
- Acetaldehyde + H+ + NADH → Ethanol + NAD+ in the cytosol. Alcohol dehydrogenase  reverse rxn  acetaldehyde   ethanol (EC 1.1.1.71), encoded by WP_018183478.1.
- Ethanol + NAD+ ⇌ Acetaldehyde + H+ + NADH in the cytosol. Alcohol dehydrogenase (ethanol) (EC 1.1.1.71), encoded by WP_018183478.1 or WP_018184511.1 or WP_018184935.1.